Organism: Oceanimonas doudoroffii. Proteins placed by automatic annotation (unreviewed entries).

Sub-pathway: D-glyceraldehyde 3-phosphate and glycerone phosphate from D-glucose
Step 2 of 4: glucose-6-phosphate isomerase (EC 5.3.1.9). Genes: pgi (B6S08_10590, A0A233RES7), pgi (B6S08_00775, A0A233RFE6)
  alpha-D-glucose 6-phosphate = beta-D-fructose 6-phosphate [RHEA:11816]
Step 3 of 4: 6-phosphofructokinase (EC 2.7.1.11). Genes: pfkA (B6S08_02635, A0A233RGD2)
  beta-D-fructose 6-phosphate + ATP = beta-D-fructose 1,6-bisphosphate + ADP + H(+) [RHEA:16109]
Step 4 of 4: fructose-bisphosphate aldolase (EC 4.1.2.13). Genes: B6S08_10355 (A0A233REQ4)
  beta-D-fructose 1,6-bisphosphate = D-glyceraldehyde 3-phosphate + dihydroxyacetone phosphate [RHEA:14729]

Sub-pathway: D-glyceraldehyde 3-phosphate from glycerone phosphate
Step 1 of 1: triose-phosphate isomerase (EC 5.3.1.1). Genes: tpiA (B6S08_02640, A0A233RGD7)
  D-glyceraldehyde 3-phosphate = dihydroxyacetone phosphate [RHEA:18585]

Sub-pathway: pyruvate from D-glyceraldehyde 3-phosphate
Step 2 of 5: phosphoglycerate kinase (EC 2.7.2.3). Genes: pgk (B6S08_10350, A0A233REP4)
  (2R)-3-phosphoglycerate + ATP = (2R)-3-phospho-glyceroyl phosphate + ADP [RHEA:14801]
Step 3 of 5: phosphoglycerate mutase (2,3-diphosphoglycerate-dependent) (EC 5.4.2.11); phosphoglycerate mutase (2,3-diphosphoglycerate-independent) (EC 5.4.2.12). Genes: gpmI (B6S08_12775, A0A233RD84)
  (2R)-2-phosphoglycerate = (2R)-3-phosphoglycerate [RHEA:15901]
Step 4 of 5: phosphopyruvate hydratase (EC 4.2.1.11). Genes: eno (B6S08_08695, A0A233RJH9)
  (2R)-2-phosphoglycerate = phosphoenolpyruvate + H2O [RHEA:10164]
Step 5 of 5: pyruvate kinase (EC 2.7.1.40). Genes: pyk (B6S08_04595, A0A233RHB7)
  pyruvate + ATP = phosphoenolpyruvate + ADP + H(+) [RHEA:18157]

Pathway: glycolysis (carbohydrate degradation) in Oceanimonas doudoroffii.
